One subsystem of EMBL GEMs Defluviimonas indica DSM 24802, a genome-scale metabolic model of Defluviimonas indica DSM 24802: 84 reactions and 79 genes.
The model file names no subsystems; reactions are grouped by the subsystem or pathway that their identifiers have in BiGG, VMH, KEGG or MetaCyc, so a group may be only a fragment of its pathway.

1. 2-dehydro-D-gluconate reductase (NADH)
   H+ + NADH + 2-Dehydro-D-gluconate → D-Gluconate + NAD+  (cytosol)
   Genes: WP_035838092.1

2. 5-dehydro-D-gluconate reductase, EC 1.1.1.69
   5-Dehydro-D-gluconate + H+ + NADPH ⇌ D-Gluconate + NADP+  (cytosol)
   Genes: WP_035838297.1

3. 2-dehydro-D-gluconate reductase (NADPH), EC 1.1.1.215
   H+ + NADPH + 2-Dehydro-D-gluconate → D-Gluconate + NADP+  (cytosol)
   Genes: WP_035838092.1

4. 2hh24dd hydratase
   H2O + 2-Hydroxyhepta-2-4-dienedioate → 2,4-Dihydroxyhept-2-enedioate  (cytosol)

5. 2,4-dihydroxyhept-2-ene-1,7-dioic acid aldolase, EC 4.1.2.52
   2,4-Dihydroxyhept-2-enedioate → Pyruvate + Succinic semialdehyde  (cytosol)
   Genes: WP_035839918.1

6. Methylisocitrate lyase, EC 4.1.3.30
   Methylisocitrate ⇌ Pyruvate + Succinate  (cytosol)
   Genes: WP_035846280.1

7. Arabinose-5-phosphate isomerase, EC 5.3.1.13
   D-Ribulose 5-phosphate ⇌ D-Arabinose 5-phosphate  (cytosol)
   Genes: WP_035844910.1

8. N-acetylmuramate 6-phosphate hydrolase, EC 4.2.1.126
   N-acetylmuramate 6-phosphate + H2O → N-Acetyl-D-glucosamine 6-phosphate + D-Lactate  (cytosol)

9. N-acetylglucosamine-6-phosphate deacetylase, EC 3.5.1.25
   N-Acetyl-D-glucosamine 6-phosphate + H2O → Acetate + D-Glucosamine 6-phosphate  (cytosol)
   Genes: WP_035838198.1

10. N-Acetylneuraminate lyase, EC 4.1.3.3
   N-Acetylneuraminate → N-Acetyl-D-mannosamine + Pyruvate  (cytosol)
   Genes: WP_035844208.1

11. Alcohol dehydrogenase (glycerol), EC 1.1.1.72
   D-Glyceraldehyde + H+ + NADH ⇌ Glycerol + NAD+  (cytosol)
   Genes: WP_035839833.1 or WP_035839963.1

12. Glycerol kinase, EC 2.7.1.30
   ATP + Glycerol → ADP + Glycerol 3-phosphate + H+  (cytosol)
   Genes: WP_035840440.1

13. Alcohol dehydrogenase (butanol), EC 1.1.1, 1.1.1.-
   NAD+ + Butanol ⇌ Butanal + H+ + NADH  (cytosol)
   Genes: WP_035839833.1

14. Aldehyde dehydrogenase (butanal, NAD)
   Butanal + H2O + NAD+ → Butyrate (n-C4:0) + 2 H+ + NADH  (cytosol)
   Genes: WP_035842083.1

15. Aldehyde dehydrogenase (propanal, NADP)
   H2O + NADP+ + Propanal → 2 H+ + NADPH + Propionate (n-C3:0)  (cytosol)
   Genes: WP_035842083.1

16. Acetate-CoA ligase (ADP-forming), EC 6.2.1.13
   ATP + CoA + Propionate (n-C3:0) → ADP + Phosphate + Propanoyl-CoA  (cytosol)
   Genes: WP_051646309.1

17. 2-methylcitrate synthase, EC 2.3.3.5
   H2O + Oxaloacetate + Propanoyl-CoA → 2-Methylcitrate + CoA + H+  (cytosol)

18. 2-methylcitrate dehydratase, EC 4.2.1.79
   2-Methylcitrate → Cis-2-Methylaconitate + H2O  (cytosol)

19. 2-methylisocitrate dehydratase, EC 4.2.1.99
   Cis-2-Methylaconitate + H2O ⇌ Methylisocitrate  (cytosol)
   Genes: WP_035845788.1

20. Pyruvate synthase
   2-Oxobutanoate + CoA + Ferredoxin (oxidized form 4:2) ⇌ CO2 + H+ + Propanoyl-CoA + Ferredoxin (reduced form 4:2)  (cytosol)

21. 3-methyl-2-oxopentanoate dehydrogenase (ferredoxin)
   (S)-3-Methyl-2-oxopentanoate + CoA + Ferredoxin (oxidized form 4:2) ⇌ CO2 + H+ + 2-Methylbutanoyl-CoA + Ferredoxin (reduced form 4:2)  (cytosol)

22. Phosphate acetyltransferase, EC 2.3.1.8
   Phosphate + Propanoyl-CoA → CoA + Propanoyl phosphate  (cytosol)

23. Propionate kinase, EC 2.7.2.15
   ADP + Propanoyl phosphate ⇌ ATP + Propionate (n-C3:0)  (cytosol)
   Genes: WP_035839755.1 or WP_051646180.1

24. Allantoate amidohydrolase, EC 3.5.3.9
   Allantoate + 2 H+ + 2 H2O → CO2 + 2 Ammonium + (-)-Ureidoglycolate  (cytosol)
   Genes: WP_035844990.1

25. Altronate hydrolase, EC 4.2.1.7
   D-Altronate → 2-Dehydro-3-deoxy-D-gluconate + H2O  (cytosol)
   Genes: WP_035838729.1

26. 2-dehydro-3-deoxygluconokinase, EC 2.7.1.45
   2-Dehydro-3-deoxy-D-gluconate + ATP → 2-Dehydro-3-deoxy-D-gluconate 6-phosphate + ADP + H+  (cytosol)
   Genes: WP_035839427.1

27. L-fucose isomerase, EC 5.3.1.3
   D Arabinose ⇌ D-Ribulose  (cytosol)
   Genes: WP_051646191.1

28. 3,5-cyclic-nucleotide phosphodiesterase
   H2O + Cyclic diguanosine monophosphate → H+ + 5-Phosphoguanylyl(3->5)guanosine  (cytosol)
   Genes: WP_035840834.1 or WP_035845804.1 or WP_035846655.1 or WP_035846720.1 or WP_051646234.1

29. Cytidine hydrolase, EC 3.2.2.8
   Cytidine + H2O → Cytosine + D-Ribose  (cytosol)
   Genes: WP_035841684.1

30. Ribokinase, EC 2.7.1.15
   ATP + D-Ribose → ADP + H+ + Alpha-D-Ribose 5-phosphate  (cytosol)
   Genes: WP_035838226.1 or WP_035844689.1

31. Phosphopentomutase, EC 5.4.2, 5.4.2.2, 5.4.2.7
   Alpha-D-Ribose 1-phosphate ⇌ Alpha-D-Ribose 5-phosphate  (cytosol)
   Genes: WP_035838944.1 or WP_035841886.1

32. Deoxyribokinase, EC 2.7.1.15
   ATP + Deoxyribose → 2-Deoxy-D-ribose 5-phosphate + ADP + H+  (cytosol)
   Genes: WP_035838226.1 or WP_035844689.1

33. Deoxyribose-phosphate aldolase, EC 4.1.2.4
   2-Deoxy-D-ribose 5-phosphate → Acetaldehyde + Glyceraldehyde 3-phosphate  (cytosol)
   Genes: WP_035842086.1

34. Aldehyde dehydrogenase (acetaldehyde, NAD), EC 1.2.1.5
   Acetaldehyde + H2O + NAD+ → Acetate + 2 H+ + NADH  (cytosol)
   Genes: WP_035840638.1 or WP_035842083.1

35. Aldehyde dehydrogenase (acetaldehyde, NADP), EC 1.2.1.5
   Acetaldehyde + H2O + NADP+ → Acetate + 2 H+ + NADPH  (cytosol)
   Genes: WP_035842083.1

36. D(-)-tartrate dehydratase, EC 4.2.1.81
   D-tartrate → H2O + Oxaloacetate  (cytosol)
   Genes: WP_035846420.1

37. Glycerol-2-phosphate phosphatase, EC 3.1.3.19
   Glycerol 2-phosphate + H2O → Glycerol + Phosphate  (cytosol)
   Genes: WP_035841873.1

38. Galactarate dehydratase, EC 4.2.1.42
   D-Galactarate → 5-Dehydro-4-deoxy-D-glucarate + H2O  (cytosol)
   Genes: WP_035838729.1

39. 5-dehydro-4-deoxyglucarate aldolase, EC 4.1.2.20
   5-Dehydro-4-deoxy-D-glucarate → 2-Hydroxy-3-oxopropanoate + Pyruvate  (cytosol)

40. Hydroxypyruvate isomerase, EC 5.3.1.22
   Hydroxypyruvate ⇌ 2-Hydroxy-3-oxopropanoate  (cytosol)
   Genes: WP_092164240.1

41. Tartronate semialdehyde reductase, EC 1.1.1.60
   2-Hydroxy-3-oxopropanoate + H+ + NADH ⇌ (R)-Glycerate + NAD+  (cytosol)
   Genes: WP_035839925.1 or WP_035846663.1 or WP_081824983.1

42. Glucuronate isomerase (D-glucuronate), EC 5.3.1.12
   D-Glucuronate ⇌ D-Fructuronate  (cytosol)

43. Mannonate oxidoreductase, EC 1.1.1.57
   D-Mannonate + NAD+ ⇌ D-Fructuronate + H+ + NADH  (cytosol)
   Genes: WP_035837564.1

44. Glucuronate isomerase (D-galacturonate), EC 5.3.1.12
   D-Galacturonate ⇌ D-Tagaturonate  (cytosol)

45. Tagaturonate reductase, EC 1.1.1.58
   D-Altronate + NAD+ ⇌ H+ + NADH + D-Tagaturonate  (cytosol)

46. Hexokinase (D-fructose:ATP), EC 2.7.1.4
   ATP + D-Fructose → ADP + D-Fructose 6-phosphate + H+  (cytosol)
   Genes: WP_035837949.1 or WP_035840325.1

47. Sorbitol-6-phosphate dehydrogenase, EC 1.1.1.140
   NAD+ + D-Sorbitol 6-phosphate ⇌ D-Fructose 6-phosphate + H+ + NADH  (cytosol)
   Genes: WP_035837396.1

48. Hydroxypyruvate reductase (NADH), EC 1.1.1.81
   H+ + Hydroxypyruvate + NADH → (R)-Glycerate + NAD+  (cytosol)
   Genes: WP_035838092.1 or WP_035839558.1 or WP_035839860.1 or WP_035845511.1 or WP_092163899.1

49. Hydroxypyruvate reductase (NADPH), EC 1.1.1.81
   H+ + Hydroxypyruvate + NADPH → (R)-Glycerate + NADP+  (cytosol)
   Genes: WP_035838092.1 or WP_035839860.1

50. Ketoinositol reductase
   Myo-Inositol + NADP+ ⇌ H+ + NADPH + 2-Inosose  (cytosol)
   Genes: WP_035845750.1

51. Lactaldehyde dehydrogenase, EC 1.2.1.22
   H2O + L-Lactaldehyde + NAD+ → 2 H+ + L-Lactate + NADH  (cytosol)
   Genes: WP_035839963.1 or WP_035842083.1

52. Lacaldehyde reductase (S-propane-1,2-diol forming), EC 1.1.1.77
   H+ + L-Lactaldehyde + NADH ⇌ (S)-Propane-1,2-diol + NAD+  (cytosol)
   Genes: WP_035840783.1

53. Malate decarboxylating oxidoreductase (decarboxylating), EC 1.1.1.83
   D-Malate + NAD+ → CO2 + NADH + Pyruvate  (cytosol)
   Genes: WP_092164239.1

54. Methylmalonyl-CoA mutase
   Succinyl-CoA → (S)-Methylmalonyl-CoA  (cytosol)
   Genes: WP_035841190.1

55. Methylmalonyl-CoA decarboxylase, EC 4.1.1.9
   H+ + (S)-Methylmalonyl-CoA → CO2 + Propanoyl-CoA  (cytosol)

56. Methylmalonyl-CoA epimerase, EC 5.1.99.1
   (R)-Methylmalonyl-CoA ⇌ (S)-Methylmalonyl-CoA  (cytosol)
   Genes: WP_035843874.1 or WP_035845475.1

57. Methylmalonyl-CoA mutase, EC 5.4.99.2
   Succinyl-CoA → (R)-Methylmalonyl-CoA  (cytosol)
   Genes: WP_035841190.1

58. D-mannonate hydrolyase, EC 4.2.1.8
   D-Mannonate → 2-Dehydro-3-deoxy-D-gluconate + H2O  (cytosol)

59. Phenylacetate-CoA ligase, EC 6.2.1.30
   ATP + CoA + Phenylacetic acid → AMP + Phenylacetyl-CoA + Diphosphate  (cytosol)
   Genes: WP_035844797.1 or WP_035844869.1

60. Ring 1,2-phenylacetyl-CoA epoxidase (NADPH)
   H+ + NADPH + O2 + Phenylacetyl-CoA → H2O + NADP+ + Ring 1,2-epoxyphenylacetyl-CoA  (cytosol)

61. Ring 1,2-epoxyphenylacetyl-CoA isomerase (oxepin-CoA forming)
   Ring 1,2-epoxyphenylacetyl-CoA ⇌ 2-oxepin-2(3H)-ylideneacetyl-CoA  (cytosol)
   Genes: WP_035844236.1

62. Oxepin-CoA hydrolase/ 3-oxo-5,6-dehydrosuberyl-CoA semialdehyde dehydrogenase (NADP+)
   2-oxepin-2(3H)-ylideneacetyl-CoA + 2 H2O + NADP+ → 3-oxo-5,6-dehydrosuberyl-CoA + 2 H+ + NADPH  (cytosol)
   Genes: WP_051646189.1

63. 3-oxo-5,6-dehydrosuberyl-CoA thiolase, EC 2.3.1.223
   3-oxo-5,6-dehydrosuberyl-CoA + CoA → 2,3-dehydroadipyl-CoA + Acetyl-CoA  (cytosol)
   Genes: WP_035838723.1 and WP_035844236.1

64. 2,3-dehydroadipyl-CoA hydratase, EC 4.2.1.17
   2,3-dehydroadipyl-CoA + H2O ⇌ (3S)-3-Hydroxyadipyl-CoA  (cytosol)
   Genes: WP_035840712.1 or WP_035846313.1 or WP_035846954.1

65. 3-hydroxyadipyl-CoA dehydrogenase (NAD+), EC 1.1.1.35
   (3S)-3-Hydroxyadipyl-CoA + NAD+ ⇌ H+ + NADH + 3-Oxoadipyl-CoA  (cytosol)
   Genes: WP_035845481.1

66. Phosphoglycolate phosphatase, EC 3.1.3.18
   2-Phosphoglycolate + H2O → Glycolate + Phosphate  (cytosol)
   Genes: WP_035837966.1 or WP_035839333.1

67. Glycolate oxidase
   Glycolate + Ubiquinone-8 → Glyoxylate + Ubiquinol-8  (cytosol)
   Genes: (WP_035839118.1 and WP_035839121.1) or (WP_035839115.1 and WP_035839118.1 and WP_035839121.1)

68. Glycolate oxidase
   Glycolate + Menaquinone 8 → Glyoxylate + Menaquinol 8  (cytosol)
   Genes: (WP_035839118.1 and WP_035839121.1) or (WP_035839115.1 and WP_035839118.1 and WP_035839121.1)

69. Glycolate oxidase
   2-Demethylmenaquinone 8 + Glycolate → 2-Demethylmenaquinol 8 + Glyoxylate  (cytosol)
   Genes: (WP_035839118.1 and WP_035839121.1) or (WP_035839115.1 and WP_035839118.1 and WP_035839121.1)

70. Phosphoglucomutase, EC 5.4.2.5
   D-Glucose 1-phosphate ⇌ D-Glucose 6-phosphate  (cytosol)
   Genes: WP_035841886.1 or WP_035842766.1

71. Alpha,alpha-trehalose-phosphate synthase (UDP-forming), EC 2.4.1.15
   D-Glucose 6-phosphate + UDPglucose → H+ + Alpha,alpha'-Trehalose 6-phosphate + UDP  (cytosol)
   Genes: WP_081825022.1

72. Trehalose-phosphatase, EC 3.1.3.12
   H2O + Alpha,alpha'-Trehalose 6-phosphate → Phosphate + Trehalose  (cytosol)
   Genes: WP_035839755.1 or WP_081825022.1

73. Maltose trehalose isomerase, EC 5.4.99.16
   Trehalose ⇌ Maltose  (cytosol)
   Genes: WP_051646320.1

74. Phosphomannomutase, EC 5.4.2.8
   D-Mannose 1-phosphate ⇌ D-Mannose 6-phosphate  (cytosol)
   Genes: WP_035841886.1

75. UDPglucose 4-epimerase, EC 5.1.3.2
   UDPglucose ⇌ UDPgalactose  (cytosol)
   Genes: WP_035839444.1 or WP_035843765.1 or WP_035845895.1 or WP_092164184.1 or WP_092164218.1

76. Uridine hydrolase, EC 3.2.2.3
   H2O + Uridine → D-Ribose + Uracil  (cytosol)
   Genes: WP_035841684.1

77. Xylose isomerase, EC 5.3.1.5
   D-Xylose ⇌ D-Xylulose  (cytosol)

78. Xylulokinase, EC 2.7.1.17
   ATP + D-Xylulose → ADP + H+ + D-Xylulose 5-phosphate  (cytosol)
   Genes: WP_035842458.1

79. Formyl-CoA Transferase, EC 2.8.3.16
   Formyl-CoA + Oxalate ⇌ Formate + Oxalyl-CoA  (cytosol)
   Genes: WP_035841799.1

80. Oxalyl-CoA decarboxylase, EC 4.1.1.8
   H+ + Oxalyl-CoA → CO2 + Formyl-CoA  (cytosol)
   Genes: WP_035841796.1

81. Gamma-glutamyl-gamma aminobutyric acid dehydrogenase, EC 1.2.1.-
   Gamma-glutamyl-gamma-butyraldehyde + H2O + NADP+ ⇌ Gamma-glutamyl-gamma aminobutyric acid + 2 H+ + NADPH  (cytosol)

82. Gamma-glutamyl-gamma-aminobutyric acid hydrolase, EC 3.5.1.94
   Gamma-glutamyl-gamma aminobutyric acid + H2O → 4-Aminobutanoate + L-Glutamate  (cytosol)
   Genes: WP_035842330.1

83. Gamma glutamyl putrescine synthase, EC 6.3.1.11
   ATP + L-Glutamate + Putrescine → ADP + Gamma-glutamyl-putrescine + H+ + Phosphate  (cytosol)
   Genes: WP_035844083.1

84. Gamma glutamyl putrescine oxidase
   Gamma-glutamyl-putrescine + H2O + O2 → Gamma-glutamyl-gamma-butyraldehyde + Hydrogen peroxide + Ammonium  (cytosol)
   Genes: WP_035842114.1

Subsystem: Alternate Carbon Metabolism